RNA polymerase in Candidatus Tremblaya princeps PCIT

Genome GCA_000219195.1 (Betaproteobacteria); 3 of 16 orthologous groups present.

- RpoA, DNA-directed RNA polymerase, alpha subunit/40 kD subunit (COG0202): TPPCIT_109 (AEI75162.1, 221 aa)
- RpoB, DNA-directed RNA polymerase, beta subunit/140 kD subunit (COG0085): TPPCIT_135 (AEI75191.1, 1290 aa)
- RpoC, DNA-directed RNA polymerase, beta' subunit/160 kD subunit (COG0086): TPPCIT_134 (AEI75190.1, 1343 aa)
Not found in this genome: RpoD (COG0568), RpoE (COG1595), RpoE (COG3343), RpoEps (COG5503), RpoF (COG1460), RpoN (COG1508), RpoZ (COG1758), FliA (COG1191), RPB5 (COG2012), RPB7 (COG1095), RPB9 (COG1594), RPB11 (COG1761), RPC10 (COG1996)
